Fatty acid activation in Octadecabacter temperatus SB1
Subsystem of EMBL GEMs Octadecabacter temperatus SB1, a genome-scale metabolic model of Octadecabacter temperatus SB1. It holds 3 reactions and 2 genes.
The model file names no subsystems; reactions are grouped by the subsystem or pathway that their identifiers have in BiGG, VMH, KEGG or MetaCyc, so a group may be only a fragment of its pathway.

1. Fatty acid  CoA ligase  hexadecanoate (FACOAL160), EC 6.2.1.3
   ATP + CoA + Hexadecanoate (n-C16:0) → AMP + Palmitoyl-CoA (n-C16:0CoA) + Diphosphate  (cytosol)
   Genes: WP_049833369.1 or WP_049834384.1

2. Fatty acid  CoA ligase  hexadecenoate (FACOAL161)
   ATP + CoA + Hexadecenoate (n-C16:1) → AMP + Hexadecenoyl-CoA (n-C16:1CoA) + Diphosphate  (cytosol)
   Genes: WP_049833369.1 or WP_049834384.1

3. Fatty acid  CoA ligase  octadecenoate (FACOAL181)
   ATP + CoA + Octadecenoate (n-C18:1) → AMP + Octadecenoyl-CoA (n-C18:1CoA) + Diphosphate  (cytosol)
   Genes: WP_049833369.1 or WP_049834384.1

Genes: WP_049833369.1, WP_049834384.1